EMBL GEMs Stappia stellulata DSM 5886: Lysine metabolism
Organism: Stappia stellulata DSM 5886
16 reactions and 12 genes.
The model file names no subsystems; reactions are grouped by the subsystem or pathway that their identifiers have in BiGG, VMH, KEGG or MetaCyc, so a group may be only a fragment of its pathway.

1. Lysine oxygenase (LYSMO), EC 1.13.12.2
   L-Lysine + O2 → CO2 + H+ + H2O + 5-Aminopentanamide  (cytosol)
   Genes: WP_029058115.1

2. APENTAMAH, EC 3.5.1.30
   H2O + 5-Aminopentanamide → 5-Aminopentanoate + Ammonia  (cytosol)
   Genes: WP_037545479.1

3. 5-aminopentanoate:2-oxoglutarate aminotransferase (APTNAT), EC 2.6.1.48
   2-Oxoglutarate + 5-Aminopentanoate ⇌ L-Glutamate + 5-Oxopentanoate  (cytosol)
   Genes: WP_037546650.1

4. 2 aminoadipate transaminase (AATA), EC 2.6.1.39
   L-Glutamate + 2 Oxoadipate ⇌ 2-Oxoglutarate + L 2 Aminoadipate  (cytosol)

5. D Lysine2 oxoglutarate aminotransferase (DLYSOXGAT)
   2-Oxoglutarate + D-Lysine ⇌ D-Glutamate + 6-Amino-2-oxohexanoate  (cytosol)

6. PPD2CSPp spontaneous cyclization reaction (AOXHEXCYCL)
   6-Amino-2-oxohexanoate ⇌ H2O + Delta1-Piperideine-2-carboxylate  (cytosol)

7. L PipecolateNADP 2 oxidoreductase (1PPDCRc), EC 1.5.1.21
   H+ + NADPH + Delta1-Piperideine-2-carboxylate → NADP+ + L-Pipecolate  (cytosol)
   Genes: WP_029059659.1

8. L Pipecolateoxygen 1 6 oxidoreductase (LPCOXc), EC 1.5.3.7
   O2 + L-Pipecolate → H+ + Hydrogen peroxide + 2,3,4,5-Tetrahydropyridine-2-carboxylate  (cytosol)
   Genes: WP_084649933.1

9. AAPSAS (AADSACYCL), EC 1.2.1.31, 1.4.1.18
   H+ + H2O + 2,3,4,5-Tetrahydropyridine-2-carboxylate ⇌ L 2 Aminoadipate 6 semialdehyde  (cytosol)

10. L-aminoadipate-semialdehyde dehydrogenase (NADH) (AASAD3), EC 1.2.1.31
   H2O + NAD+ + L 2 Aminoadipate 6 semialdehyde → 2 H+ + NADH + L 2 Aminoadipate  (cytosol)

11. Glutarate-semialdehyde:NAD+ oxidoreductase (OXPTNDH), EC 1.2.1.20
   H2O + NAD+ + 5-Oxopentanoate → 2 H+ + NADH + Glutarate  (cytosol)
   Genes: WP_029056766.1 or WP_029057343.1 or WP_029059660.1

12. Glutaryl-CoA synthetase (GLCOAS), EC 6.2.1.6
   ATP + CoA + Glutarate → ADP + Phosphate + Glutaryl-CoA  (cytosol)
   Genes: WP_029057764.1

13. Glutaryl-CoA dehydrogenase (citosol) (GLUTCOADHc), EC 1.3.99.7
   FAD + H+ + Glutaryl-CoA → Crotonoyl-CoA + CO2 + FADH2  (cytosol)
   Genes: WP_029058209.1

14. Lysine racemase (LYSRC), EC 5.1.1.9
   L-Lysine ⇌ D-Lysine  (cytosol)

15. 2 Oxoadipatelipoamde 2 oxidoreductase decarboxylating and acceptor succinylating (OXOADLR), EC 1.2.4.2
   H+ + 2 Oxoadipate + Lipoamide → CO2 + S-Glutaryldihydrolipoamide  (cytosol)
   Genes: WP_029057762.1

16. Glutaryl CoAdihydrolipoamide S succinyltransferase (GLCOASYNT), EC 2.3.1.61
   CoA + S-Glutaryldihydrolipoamide → Dihydrolipoamide + Glutaryl-CoA  (cytosol)
   Genes: WP_029057763.1